Pathway: Nitrogen metabolism - Rhodococcoides fascians D188
KEGG pathway rfa00910
Organism: Rhodococcoides fascians D188 (Prokaryotes > Bacteria > Actinomycetota > Rhodococcoides)
Genes are placed on KEGG's reference pathway by orthology. The organism may not use every step.
Class: Metabolism > Energy metabolism

The biological process of the nitrogen cycle is a complex interplay among different microorganisms catalyzing different reactions, where nitrogen is found in various oxidation states ranging from +5 in nitrate to -3 in ammonia. The core nitrogen cycle involves four reduction pathways and two oxidation pathways. Nitrogen fixation is the process of reducing atmospheric molecular nitrogen to ammonia, a biologically useful reduced form incorporated into amino acids and other vital compounds. The ability of fixing atmospheric nitrogen by the nitrogenase enzyme complex is present in restricted prokaryotes (diazotrophs). The other reduction pathways are assimilatory nitrate reduction and dissimilatory nitrate reduction both for conversion to ammonia, and denitrification. Denitrification is a respiration in which nitrate or nitrite is reduced as a terminal electron acceptor under low oxygen or anoxic conditions, producing gaseous nitrogen compounds (N2, NO and N2O) to the atmosphere. The two oxidation pathways are nitrification and anaerobic ammonium oxidation (anammox). Nitrification is the oxidation of ammonia (NH3) with oxygen into nitrite followed by the oxidation of nitrite into nitrate. The first step is performed by ammonia-oxidizing microorganisms (e.g., Nitrosomonas and Nitrosococcus) and the second step by nitrite-oxidizing microorganisms (e.g., Nitrobacter). Anammox is a biochemical process of oxidizing ammonium (NH4+) into dinitrogen gas (N2) using nitrite as an electron acceptor. It occurs in the anammoxosome, a membrane bound compartment inside the cytoplasm, of anammox bacteria (e.g., Planctomycetes).

Assimilatory nitrate reduction, nitrate => ammonia (module M00531, partly present):
1. Nitrate => Nitrite. Reaction R00791 or R00794 or R00796 or R00798. No gene is listed for this step.
2. Nitrite => Ammonia. Ammonia + 3 NAD+ + 2 H2O <=> Nitrite + 3 NADH + 3 H+ (R00787, EC 1.7.1.15, 1.7.1.4). Catalysed by nitrite reductase (NADH) large subunit: nasD_2 (A3L23_04850); nitrite reductase (NADH) small subunit: nirD (A3L23_04849); nitrite reductase [NAD(P)H] small subunit: nasE (A3L23_04275); nitrite reductase [NAD(P)H] large subunit: nasD_1 (A3L23_04274). Alternatively: Ammonia + 3 NADP+ + 2 H2O <=> Nitrite + 3 NADPH + 3 H+ (R00789, EC 1.7.1.4). Catalysed by nitrite reductase [NAD(P)H] small subunit: nasE; nitrite reductase [NAD(P)H] large subunit: nasD_1.

Further reactions:
* Ammonia => L-Glutamine. ATP + L-Glutamate + Ammonia <=> ADP + Orthophosphate + L-Glutamine (R00253, EC 6.3.1.2). Catalysed by glutamine synthetase: gms (A3L23_00239), glnA_1 (A3L23_00882), glnA_2 (A3L23_03876), glnA_3 (A3L23_03882).
* L-Glutamate <=> Ammonia. L-Glutamate + NAD+ + H2O <=> 2-Oxoglutarate + Ammonia + NADH + H+ (R00243, EC 1.4.1.2). Catalysed by glutamate dehydrogenase: gdh (A3L23_03689).
* L-Glutamate <=> Ammonia. L-Glutamate + NADP+ + H2O <=> 2-Oxoglutarate + Ammonia + NADPH + H+ (R00248, EC 1.4.1.13, 1.4.1.4). Catalysed by glutamate dehydrogenase (NADP+): gdhA (A3L23_03476); glutamate synthase (NADPH) large chain: gltB_1 (A3L23_01850), gltB_2 (A3L23_04027); glutamate synthase (NADPH) small chain: gltD_1 (A3L23_01851), gltD_2 (A3L23_04028).
* L-Glutamine => L-Glutamate. 2 L-Glutamate + NADP+ <=> L-Glutamine + 2-Oxoglutarate + NADPH + H+ (R00114, EC 1.4.1.13). Catalysed by glutamate synthase (NADPH) large chain: gltB_1, gltB_2; glutamate synthase (NADPH) small chain: gltD_1, gltD_2.
* CO2 => HCO3-. HCO3- + H+ <=> CO2 + H2O (R10092, EC 4.2.1.1). Catalysed by carbonic anhydrase: dauA_4 (A3L23_01730), mtcA2 (A3L23_02528), mtcA1 (A3L23_04816).
* 2-Nitropropane => Nitrite. Ethylnitronate + Oxygen + Reduced FMN <=> Acetaldehyde + Nitrite + FMN + H2O (R00025, EC 1.13.12.16). Catalysed by nitronate monooxygenase: A3L23_03775.
* Formamide => Ammonia + Formate. Formamide + H2O <=> Formate + Ammonia (R00524, EC 3.5.1.49). Catalysed by formamidase: amdA (A3L23_01936); formamidase: amiF (A3L23_03309).

Other genes on the map:
* narK (A3L23_04851): Nitrate/nitrite transporter NarK [K02575]
